A KEGG organism pathway
Organism: Phaeobacter inhibens DSM 17395 (Prokaryotes > Bacteria > Alphaproteobacteria > Phaeobacter)
Projected from a reference pathway through KEGG orthologs, so not all of it need apply to this organism.

Reactions
3-Cyano-L-alanine => gamma-Glutamyl-beta-cyanoalanine. 3-Cyano-L-alanine + L-Glutamate <=> gamma-Glutamyl-beta-cyanoalanine + H2O (R03970, EC 2.3.2.2). Catalysed by gamma-glutamyltranspeptidase / glutathione hydrolase: ggt (PGA1_c28250), PGA1_c33210.
3-Aminopropiononitrile => gamma-Glutamyl-beta-aminopropiononitrile. 3-Aminopropiononitrile + L-Glutamate <=> gamma-Glutamyl-beta-aminopropiononitrile + H2O (R03971, EC 2.3.2.2). Catalysed by gamma-glutamyltranspeptidase / glutathione hydrolase: ggt, PGA1_c33210.
Dhurrin => (S)-4-Hydroxymandelonitrile. Dhurrin + H2O <=> (S)-4-Hydroxymandelonitrile + beta-D-Glucose (R10035, EC 3.2.1.21). Catalysed by beta-glucosidase: bglA (PGA1_c07840).
Glycine <=> L-Serine. 5,10-Methylenetetrahydrofolate + Glycine + H2O <=> Tetrahydrofolate + L-Serine (R00945, EC 2.1.2.1). Catalysed by glycine hydroxymethyltransferase: glyA (PGA1_c11870), PGA1_c24580.
Prunasin => Mandelonitrile. Prunasin + H2O <=> Mandelonitrile + D-Glucose (R02558, EC 3.2.1.21). Catalysed by beta-glucosidase: bglA.
Amygdalin => Prunasin. Prunasin + D-Glucose <=> Amygdalin + H2O (R02985, EC 3.2.1.21). Catalysed by beta-glucosidase: bglA.
Lotaustralin => (2R)-2-Hydroxy-2-methylbutanenitrile. Lotaustralin + H2O <=> (2R)-2-Hydroxy-2-methylbutanenitrile + beta-D-Glucose (R10039, EC 3.2.1.21). Catalysed by beta-glucosidase: bglA.
Linamarin => Acetone cyanohydrin. Linamarin + H2O <=> Acetone cyanohydrin + beta-D-Glucose (R10040, EC 3.2.1.21). Catalysed by beta-glucosidase: bglA.

This pathway is Cyanoamino acid metabolism - Phaeobacter inhibens DSM 17395.
KEGG pathway pga00460
Class: Metabolism > Metabolism of other amino acids
